EMBL GEMs Leptolyngbya boryana dg5: Glyoxylate and dicarboxylate metabolism
Organism: Leptolyngbya boryana dg5
5 reactions and 8 genes.
The model file names no subsystems; reactions are grouped by the subsystem or pathway that their identifiers have in BiGG, VMH, KEGG or MetaCyc, so a group may be only a fragment of its pathway.

- Glycolate + O2 => Glyoxylate + Hydrogen peroxide in the cytosol. Glycolate oxidase (EC 1.1.3.15), encoded by (WP_017287106.1 and WP_017290412.1 and WP_017290413.1) or (WP_017287795.1 and WP_017290412.1 and WP_017290413.1).
- Glyoxylate + H2O + NAD+ => 2 H+ + NADH + Oxalate in the cytosol. Glyoxylate oxidase, encoded by WP_017285595.1.
- Glyoxylate + H2O + O2 => H+ + Hydrogen peroxide + Oxalate in the cytosol. Glyoxylate dehydrogenase (EC 1.2.3.5), encoded by WP_017288409.1.
- Glyoxylate + L-Serine <=> Glycine + Hydroxypyruvate in the cytosol. Serine-glyoxilate aminotransferase (EC 2.6.1.45), encoded by WP_017287823.1.
- Glycine + H2O + O2 => Glyoxylate + Hydrogen peroxide + Ammonium in the cytosol. Glycine oxidase (EC 1.4.3.19, 1.4.3.3), encoded by WP_017291232.1.

Genes: WP_017285595.1, WP_017288409.1, WP_017287106.1, WP_017290412.1, WP_017290413.1, WP_017287795.1, WP_017291232.1, WP_017287823.1